Pentose phosphate pathway in Paraoerskovia sediminicola NBRC 108565

Genome GCF_030296575.1 (Actinomycetota); 6 of 8 orthologous groups present.

- Zwf, Glucose-6-phosphate dehydrogenase (COG0364; EC 1.1.1.49): QUE47_RS07470 (WP_286219234.1, 107 aa), QUE47_RS07475 (WP_286219235.1, 376 aa)
- Pgl, 6-phosphogluconolactonase (COG0363; EC 3.1.1.31): QUE47_RS00805 (WP_286218182.1, 260 aa)
- Gnd, 6-phosphogluconate dehydrogenase (COG0362; EC 1.1.1.44): QUE47_RS13085 (WP_286217651.1, 478 aa)
- RpiB, Ribose 5-phosphate isomerase B (COG0698; EC 5.3.1.6): QUE47_RS00200 (WP_286218075.1, 156 aa)
- TktA, Transketolase (COG0021; EC 2.2.1.1): QUE47_RS13965 (WP_286217782.1, 721 aa)
- TalB, Transaldolase (COG0176; EC 2.2.1.2): QUE47_RS13960 (WP_286217781.1, 376 aa)
Not found in this genome: Rpe (COG0036), RpiA (COG0120)
